Peptidoglycan biosynthesis in Blautia luti

Class: Cell wall biogenesis. Proteins placed by automatic annotation (unreviewed entries).

Member: D-alanine--D-alanine ligase (EC 6.3.2.4). Genes: ddl_2 (RSSSTS7063_01220, A0A564W6T7)
  2 D-alanine + ATP = D-alanyl-D-alanine + ADP + phosphate + H(+) [RHEA:11224]
Member: UDP-N-acetylmuramate dehydrogenase (EC 1.3.1.98). Genes: murB (RSSSTS7063_00416, A0A564W5E9)
  UDP-N-acetyl-alpha-D-muramate + NADP(+) = UDP-N-acetyl-3-O-(1-carboxyvinyl)-alpha-D-glucosamine + NADPH + H(+) [RHEA:12248]
Member: glutamate racemase (EC 5.1.1.3). Genes: murI (RSSSTS7063_02298, A0A564VG96)
  L-glutamate = D-glutamate [RHEA:12813]
Member: UDP-N-acetylmuramoyl-L-alanine--D-glutamate ligase (EC 6.3.2.9). Genes: murD (RSSSTS7063_03262, A0A564W096)
  UDP-N-acetyl-alpha-D-muramoyl-L-alanine + D-glutamate + ATP = UDP-N-acetyl-alpha-D-muramoyl-L-alanyl-D-glutamate + ADP + phosphate + H(+) [RHEA:16429]
Member: UDP-N-acetylglucosamine 1-carboxyvinyltransferase (EC 2.5.1.7). Genes: murAB (RSSSTS7063_02024, A0A564VC77), murAA (RSSSTS7063_03264, A0A564VZK0)
  phosphoenolpyruvate + UDP-N-acetyl-alpha-D-glucosamine = UDP-N-acetyl-3-O-(1-carboxyvinyl)-alpha-D-glucosamine + phosphate [RHEA:18681]
Member: UDP-N-acetylmuramate--L-alanine ligase (EC 6.3.2.8). Genes: murC (RSSSTS7063_02854, A0A564VUF3)
  UDP-N-acetyl-alpha-D-muramate + L-alanine + ATP = UDP-N-acetyl-alpha-D-muramoyl-L-alanine + ADP + phosphate + H(+) [RHEA:23372]
Member: UDP-N-acetylmuramoyl-L-alanyl-D-glutamate--2,6-diaminopimelate ligase (EC 6.3.2.13). Genes: murE (RSSSTS7063_03240, A0A564VZ84)
  UDP-N-acetyl-alpha-D-muramoyl-L-alanyl-D-glutamate + meso-2,6-diaminopimelate + ATP = UDP-N-acetyl-alpha-D-muramoyl-L-alanyl-gamma-D-glutamyl-meso-2,6-diaminopimelate + ADP + phosphate + H(+) [RHEA:23676]
Member: peptidoglycan glycosyltransferase (EC 2.4.99.28). Genes: mrcA (RSSSTS7063_00888, A0A564W5X8)
  [GlcNAc-(1->4)-Mur2Ac(oyl-L-Ala-gamma-D-Glu-L-Lys-D-Ala-D-Ala)](n)-di-trans,octa-cis-undecaprenyl diphosphate + beta-D-GlcNAc-(1->4)-Mur2Ac(oyl-L-Ala-gamma-D-Glu-L-Lys-D-Ala-D-Ala)-di-trans,octa-cis-undecaprenyl diphosphate = [GlcNAc-(1->4)-Mur2Ac(oyl-L-Ala-gamma-D-Glu-L-Lys-D-Ala-D-Ala)](n+1)-di-trans,octa-cis-undecaprenyl diphosphate + di-trans,octa-cis-undecaprenyl diphosphate + H(+) [RHEA:23708]
Member: UDP-N-acetylmuramoyl-tripeptide--D-alanyl-D-alanine ligase (EC 6.3.2.10). Genes: murF (RSSSTS7063_01221, A0A564W7I1)
  D-alanyl-D-alanine + UDP-N-acetyl-alpha-D-muramoyl-L-alanyl-gamma-D-glutamyl-meso-2,6-diaminopimelate + ATP = UDP-N-acetyl-alpha-D-muramoyl-L-alanyl-gamma-D-glutamyl-meso-2,6-diaminopimeloyl-D-alanyl-D-alanine + ADP + phosphate + H(+) [RHEA:28374]
Member: phospho-N-acetylmuramoyl-pentapeptide-transferase (EC 2.7.8.13). Genes: mraY (RSSSTS7063_03261, A0A564VZ60)
  UDP-N-acetyl-alpha-D-muramoyl-L-alanyl-gamma-D-glutamyl-meso-2,6-diaminopimeloyl-D-alanyl-D-alanine + di-trans,octa-cis-undecaprenyl phosphate = di-trans,octa-cis-undecaprenyl diphospho-N-acetyl-alpha-D-muramoyl-L-alanyl-D-glutamyl-meso-2,6-diaminopimeloyl-D-alanyl-D-alanine + UMP [RHEA:28386]
Member: undecaprenyldiphospho-muramoylpentapeptide beta-N-acetylglucosaminyltransferase (EC 2.4.1.227). Genes: murG (RSSSTS7063_02871, A0A564VSN7)
  di-trans,octa-cis-undecaprenyl diphospho-N-acetyl-alpha-D-muramoyl-L-alanyl-D-glutamyl-meso-2,6-diaminopimeloyl-D-alanyl-D-alanine + UDP-N-acetyl-alpha-D-glucosamine = di-trans,octa-cis-undecaprenyl diphospho-[N-acetyl-alpha-D-glucosaminyl-(1->4)]-N-acetyl-alpha-D-muramoyl-L-alanyl-D-glutamyl-meso-2,6-diaminopimeloyl-D-alanyl-D-alanine + UDP + H(+) [RHEA:31227]
Member: lipid II isoglutaminyl synthase (glutamine-hydrolyzing) (EC 6.3.5.13); glutaminase (EC 3.5.1.2). Genes: cobQ_1 (RSSSTS7063_00374, A0A564W4H8)
  beta-D-GlcNAc-(1->4)-Mur2Ac(oyl-L-Ala-gamma-D-Glu-L-Lys-D-Ala-D-Ala)-di-trans,octa-cis-undecaprenyl diphosphate + L-glutamine + ATP + H2O = beta-D-GlcNAc-(1->4)-Mur2Ac(oyl-L-Ala-D-isoglutaminyl-L-Lys-D-Ala-D-Ala)-di-trans,octa-cis-undecaprenyl diphosphate + L-glutamate + ADP + phosphate + H(+) [RHEA:57928]
  L-glutamine + H2O = L-glutamate + NH4(+) [RHEA:15889]
Member: lipid II isoglutaminyl synthase (glutamine-hydrolyzing) (EC 6.3.5.13). Genes: murT (RSSSTS7063_00375, A0A564W5V5)
  beta-D-GlcNAc-(1->4)-Mur2Ac(oyl-L-Ala-gamma-D-Glu-L-Lys-D-Ala-D-Ala)-di-trans,octa-cis-undecaprenyl diphosphate + L-glutamine + ATP + H2O = beta-D-GlcNAc-(1->4)-Mur2Ac(oyl-L-Ala-D-isoglutaminyl-L-Lys-D-Ala-D-Ala)-di-trans,octa-cis-undecaprenyl diphosphate + L-glutamate + ADP + phosphate + H(+) [RHEA:57928]
  beta-D-GlcNAc-(1->4)-Mur2Ac(oyl-L-Ala-gamma-D-Glu-L-Lys-D-Ala-D-Ala)-di-trans,octa-cis-undecaprenyl diphosphate + ATP = beta-D-GlcNAc-(1->4)-Mur2Ac(oyl-L-Ala-gamma-D-O-P-Glu-L-Lys-D-Ala-D-Ala)-di-trans,octa-cis-undecaprenyl diphosphate + ADP [RHEA:59488]
  beta-D-GlcNAc-(1->4)-Mur2Ac(oyl-L-Ala-gamma-D-O-P-Glu-L-Lys-D-Ala-D-Ala)-di-trans,octa-cis-undecaprenyl diphosphate + NH4(+) = beta-D-GlcNAc-(1->4)-Mur2Ac(oyl-L-Ala-D-isoglutaminyl-L-Lys-D-Ala-D-Ala)-di-trans,octa-cis-undecaprenyl diphosphate + phosphate + H(+) [RHEA:57932]
Other members. Genes: dacF_1 (RSSSTS7063_02602, A0A564VLT3), dacB_5 (RSSSTS7063_02608, A0A564VLX6), RSSSTS7063_00078 (A0A564W3N3), RSSSTS7063_00521 (A0A564W4S0), RSSSTS7063_00314 (A0A564W4Z0), RSSSTS7063_03549 (A0A564W5J3), RSSSTS7063_01382 (A0A564W7A4), RSSSTS7063_01219 (A0A564W7Q3)
